Organism: Paenilisteria riparia FSL S10-1204. Proteins placed by automatic annotation (unreviewed entries).

Member: ribonucleoside-diphosphate reductase (EC 1.17.4.1). Genes: PRIP_00489 (W7D464), nrdF (PRIP_00494, W7DCC3)
  a 2'-deoxyribonucleoside 5'-diphosphate + [thioredoxin]-disulfide + H2O = a ribonucleoside 5'-diphosphate + [thioredoxin]-dithiol [RHEA:23252]

Pathway: DNA replication (genetic information processing) in Paenilisteria riparia FSL S10-1204.
